Fatty acid biosynthesis in Photobacterium swingsii

Class: Lipid metabolism. Proteins placed by automatic annotation (unreviewed entries).

Member: enoyl-[acyl-carrier-protein] reductase (NADH) (EC 1.3.1.9); trans-2-enoyl-CoA reductase (NAD(+)) (EC 1.3.1.44). Genes: fabV (C9I94_16055, A0A0J8V717)
  a 2,3-saturated acyl-[ACP] + NAD(+) = a (2E)-enoyl-[ACP] + NADH + H(+) [RHEA:10240]
  a 2,3-saturated acyl-CoA + NAD(+) = a (2E)-enoyl-CoA + NADH + H(+) [RHEA:18177]
Member: beta-ketoacyl-[acyl-carrier-protein] synthase III (EC 2.3.1.180). Genes: fabH (C9I94_02285, A0A0J8VF32), fabH (C9I94_03925, A0A0J8VGD0)
  malonyl-[ACP] + acetyl-CoA + H(+) = 3-oxobutanoyl-[ACP] + CO2 + CoA [RHEA:12080]
Member: 3-hydroxyacyl-[acyl-carrier-protein] dehydratase (EC 4.2.1.59); trans-2-decenoyl-[acyl-carrier-protein] isomerase (EC 5.3.3.14). Genes: fabA (C9I94_15375, A0A2T3P4P7)
  a (3R)-hydroxyacyl-[ACP] = a (2E)-enoyl-[ACP] + H2O [RHEA:13097]
  (3R)-hydroxydecanoyl-[ACP] = (2E)-decenoyl-[ACP] + H2O [RHEA:41860]
  (2E)-decenoyl-[ACP] = (3Z)-decenoyl-[ACP] [RHEA:23568]
Member: 3-oxoacyl-[acyl-carrier-protein] reductase (EC 1.1.1.100). Genes: C9I94_02295 (A0A0J8VHW0)
  a (3R)-hydroxyacyl-[ACP] + NADP(+) = a 3-oxoacyl-[ACP] + NADPH + H(+) [RHEA:17397]
Member: beta-ketoacyl-[acyl-carrier-protein] synthase I (EC 2.3.1.41). Genes: C9I94_16850 (A0A0J8VCI4)
  a fatty acyl-[ACP] + malonyl-[ACP] + H(+) = a 3-oxoacyl-[ACP] + holo-[ACP] + CO2 [RHEA:22836]
  (3Z)-decenoyl-[ACP] + malonyl-[ACP] + H(+) = 3-oxo-(5Z)-dodecenoyl-[ACP] + holo-[ACP] + CO2 [RHEA:54940]
Member: beta-ketoacyl-[acyl-carrier-protein] synthase I (EC 2.3.1.41); beta-ketoacyl-[acyl-carrier-protein] synthase II (EC 2.3.1.179). Genes: C9I94_02305 (A0A0J8VG06)
  a fatty acyl-[ACP] + malonyl-[ACP] + H(+) = a 3-oxoacyl-[ACP] + holo-[ACP] + CO2 [RHEA:22836]
  (9Z)-hexadecenoyl-[ACP] + malonyl-[ACP] + H(+) = 3-oxo-(11Z)-octadecenoyl-[ACP] + holo-[ACP] + CO2 [RHEA:55040]
Other members. Genes: C9I94_19085 (A0A0J8V934), acpP (C9I94_19020, A0A0J8V942), C9I94_20895 (A0A0J8VAB7), acpP (C9I94_02300, A0A0J8VFK8), C9I94_19070 (A0A0J8XWK0), C9I94_15570 (A0A2T3P4U5), C9I94_08335 (A0A2T3P7W7)
